# Protein export - Corynebacterium jamesii
KEGG pathway cjam03060
Organism: Corynebacterium jamesii (Prokaryotes > Bacteria > Actinomycetota > Corynebacterium)
Genes are placed on KEGG's reference pathway by orthology. The organism may not use every step.
Only part of this genome's gene assignments is listed here.
Class: Genetic Information Processing > Folding, sorting and degradation

The protein export is the active transport of proteins from the cytoplasm to the exterior of the cell, or to the periplasmic compartment in Gram-negative bacteria. The sec dependent pathway is the general protein export system that transports newly synthesized proteins into or across the cell membrane. The translocation channel is formed from a conserved trimeric membrane protein complex, called the Sec61/SecY complex. The twin-arginine translocation (Tat) pathway is another protein transport system that transports folded proteins in bacteria, archaea, and chloroplasts. Many Tat systems comprise three functionally different membrane proteins, TatA, TatB, and TatC, but TatA and TatE seem to have overlapping functions, with TatA having by far the more important role.

Genes:
secG (ACKFRT_03040): preprotein translocase subunit SecG [K03075]
